One subsystem of Path2Models BMID000000141435, a genome-scale metabolic model of Leishmania infantum JPCM5: 10 reactions and 7 genes.
The model assigns no subsystems; reactions are grouped by the KEGG pathway of their KEGG reaction, so a group may be only a fragment of its pathway. Arrows are two-way because the pipeline did not curate directions.

1. (S)-3-Hydroxybutanoyl-CoA hydro-lyase, EC 4.2.1.-, 4.2.1.116, 4.2.1.17, 4.2.1.55
   H2O + crotonoyl-CoA(4-) ⇌ (S)-3-hydroxybutanoyl-CoA(4-)  (intracellular)
   Genes: LINJ_29_2420

2. (S)-3-Hydroxybutanoyl-CoA:NAD+ oxidoreductase, EC 1.1.1.157, 1.1.1.211, 1.1.1.35
   H(+) + NADH(2-) + acetoacetyl-CoA(4-) ⇌ (S)-3-hydroxybutanoyl-CoA(4-) + NAD(+)  (intracellular)
   Genes: LINJ_36_1200

3. 2-oxoadipate dehydrogenase complex, EC 1.2.1.52, 1.2.4.2, 1.8.1.4, 2.3.1.61
   CoA + 2-oxoadipate(2-) + NAD(+) ⇌ NADH(2-) + CO(2) + glutaryl-CoA(5-)  (intracellular)
   Genes: LINJ_27_0740 or LINJ_36_3630

4. 3-(indol-3-yl)pyruvate carboxy-lyase [(2-indol-3-yl)acetaldehyde-forming], EC 4.1.1.43, 4.1.1.74
   H(+) + 3-(indol-3-yl)pyruvate ⇌ CO(2) + indole-3-acetaldehyde  (intracellular)
   Genes: LINJ_34_3030

5. Indole-3-acetaldehyde:NAD+ oxidoreductase, EC 1.2.1.3
   H2O + indole-3-acetaldehyde + NAD(+) ⇌ 2 H(+) + NADH(2-) + indole-3-acetate  (intracellular)
   Genes: ALDH2

6. 5-Hydroxyindoleacetaldehyde:NAD+ oxidoreductase, EC 1.2.1.3
   2 H(+) + NADH(2-) + (5-hydroxyindol-3-yl)acetate ⇌ (5-hydroxyindol-3-yl)acetaldehyde + H2O + NAD(+)  (intracellular)
   Genes: ALDH2

7. 5-hydroxyindoleacetaldehyde:oxygen oxidoreductase, EC 1.2.3.1
   H(+) + (5-hydroxyindol-3-yl)acetate + hydrogen peroxide ⇌ (5-hydroxyindol-3-yl)acetaldehyde + H2O + dioxygen  (intracellular)
   Genes: ALDH2

8. L-Kynurenine hydrolase, EC 3.7.1.3
   H2O + L-kynurenine zwitterion ⇌ H(+) + anthranilate + L-alanine zwitterion  (intracellular)
   Genes: LINJ_26_2250

9. Formylkynurenine hydrolase, EC 3.7.1.3
   H(+) + N-formylanthranilate + L-alanine zwitterion ⇌ N-formyl-L-kynurenine zwitterion + H2O  (intracellular)
   Genes: LINJ_26_2250

10. 3-Hydroxy-L-kynurenine hydrolase, EC 3.7.1.3
   H2O + 3-hydroxy-L-kynurenine zwitterion ⇌ H(+) + L-alanine zwitterion + 3-hydroxyanthranilate  (intracellular)
   Genes: LINJ_26_2250

Genes: LINJ_36_1200, LINJ_29_2420, LINJ_34_3030, LINJ_27_0740, LINJ_36_3630, LINJ_26_2250, ALDH2

Subsystem: Tryptophan metabolism